Pathway: Galactose metabolism - Planococcus koreensis
KEGG pathway pkw00052
Organism: Planococcus koreensis (Prokaryotes > Bacteria > Bacilli > Planococcus)
Genes are placed on KEGG's reference pathway by orthology. The organism may not use every step.
Only part of this genome's gene assignments is listed here.
Class: Metabolism > Carbohydrate metabolism

Reactions
- UDP-alpha-D-galactose <=> UDP-glucose. UDP-glucose <=> UDP-alpha-D-galactose (R00291, EC 5.1.3.2). Catalysed by UDP-glucose 4-epimerase: galE (ACM1PH_14190).
